Gut microbiome atlas model msp_1249: Fatty Acid Degradation
Organism: unclassified Prevotella (metagenomic species pangenome msp_1249)
9 reactions.
The model file names no subsystems; reactions are grouped by the subsystem or pathway that their identifiers have in BiGG, VMH, KEGG or MetaCyc, so a group may be only a fragment of its pathway.

1. Palmitoyl-CoA:oxygen 2-oxidoreductase (rxn00946), EC 1.3.3.6, 1.3.99.3, 1.3.99.13, 1.3.99.-
   FADH2 + (2E)-Hexadecenoyl-CoA => FAD + Palmitoyl-CoA  (cytosol)

2. (S)-3-Hydroxybutanoyl-CoA hydro-lyase (rxn02167), EC 4.2.1.17
   (S)-3-Hydroxybutyryl-CoA <=> H2O + Crotonyl-CoA  (cytosol)

3. Butanoyl-CoA:oxygen 2-oxidoreductase (rxn00872), EC 1.3.3.6, 1.3.99.2, 1.3.99.3, 1.3.99.-
   Crotonyl-CoA + FADH2 => FAD + Butyryl-CoA  (cytosol)

4. Octanoyl-CoA:oxygen 2-oxidoreductase (rxn02679), EC 1.3.3.6, 1.3.99.3, 1.3.99.13, 1.3.99.-
   FADH2 + (2E)-Octenoyl-CoA => FAD + Octanoyl-CoA  (cytosol)

5. Lauroyl-CoA:(acceptor) 2,3-oxidoreductase (rxn02720), EC 1.3.3.6, 1.3.99.3, 1.3.99.13, 1.3.99.-
   FADH2 + (2E)-Dodecenoyl-CoA => FAD + Lauroyl-CoA  (cytosol)

6. Tetradecanoyl-CoA:(acceptor) 2,3-oxidoreductase (rxn02803), EC 1.3.3.6, 1.3.99.3, 1.3.99.13, 1.3.99.-
   FADH2 + (2E)-Tetradecenoyl-CoA => FAD + Myristoyl-CoA  (cytosol)

7. Hexanoyl-CoA:(acceptor) 2,3-oxidoreductase (rxn03251), EC 1.3.3.6, 1.3.99.2, 1.3.99.3, 1.3.99.13, 1.3.99.-
   FADH2 + (2E)-Hexenoyl-CoA => FAD + Hexanoyl-CoA  (cytosol)

8. Decanoyl-CoA:(acceptor) 2,3-oxidoreductase (rxn03253), EC 1.3.3.6, 1.3.99.3, 1.3.99.13, 1.3.99.-
   FADH2 + (2E)-Decenoyl-CoA => FAD + Decanoyl-CoA  (cytosol)

9. Rubredoxin:NAD+ oxidoreductase (rxn06071), EC 1.18.1.1, 1.18.1.4
   NAD + Reduced rubredoxin <=> NADH + H+ + Oxidized rubredoxin  (cytosol)